Organism: Bacillus yapensis. Proteins placed by automatic annotation (unreviewed entries).

Sub-pathway: GMP from XMP (L-Gln route)
Step 1 of 1: GMP synthase (glutamine-hydrolyzing) (EC 6.3.5.2). Genes: guaA (EKG37_19120, A0A3S0RG88)
  XMP + L-glutamine + ATP + H2O = GMP + L-glutamate + AMP + diphosphate + 2 H(+) [RHEA:11680]

Pathway: GMP biosynthesis (purine metabolism) in Bacillus yapensis.
